Fatty acid biosynthesis in Candidatus Ruthia magnifica str. Cm (Calyptogena magnifica)

Class: Lipid metabolism. Proteins placed by automatic annotation (unreviewed entries).

Member: enoyl-[acyl-carrier-protein] reductase (NADH) (EC 1.3.1.9). Genes: Rmag_0654 (A1AWU1)
  a 2,3-saturated acyl-[ACP] + NAD(+) = a (2E)-enoyl-[ACP] + NADH + H(+) [RHEA:10240]
Member: beta-ketoacyl-[acyl-carrier-protein] synthase III (EC 2.3.1.180). Genes: fabH (Rmag_0483, A1AWD2)
  malonyl-[ACP] + acetyl-CoA + H(+) = 3-oxobutanoyl-[ACP] + CO2 + CoA [RHEA:12080]
Member: 3-hydroxyacyl-[acyl-carrier-protein] dehydratase (EC 4.2.1.59). Genes: Rmag_1003 (A1AXQ2)
  a (3R)-hydroxyacyl-[ACP] = a (2E)-enoyl-[ACP] + H2O [RHEA:13097]
Member: 3-oxoacyl-[acyl-carrier-protein] reductase (EC 1.1.1.100). Genes: Rmag_0916 (A1AXH2)
  a (3R)-hydroxyacyl-[ACP] + NADP(+) = a 3-oxoacyl-[ACP] + NADPH + H(+) [RHEA:17397]
Member: beta-ketoacyl-[acyl-carrier-protein] synthase I (EC 2.3.1.41). Genes: Rmag_1004 (A1AXQ3)
  a fatty acyl-[ACP] + malonyl-[ACP] + H(+) = a 3-oxoacyl-[ACP] + holo-[ACP] + CO2 [RHEA:22836]
  (3Z)-decenoyl-[ACP] + malonyl-[ACP] + H(+) = 3-oxo-(5Z)-dodecenoyl-[ACP] + holo-[ACP] + CO2 [RHEA:54940]
Member: beta-ketoacyl-[acyl-carrier-protein] synthase I (EC 2.3.1.41); beta-ketoacyl-[acyl-carrier-protein] synthase II (EC 2.3.1.179). Genes: Rmag_0566 (A1AWL1)
  a fatty acyl-[ACP] + malonyl-[ACP] + H(+) = a 3-oxoacyl-[ACP] + holo-[ACP] + CO2 [RHEA:22836]
  (9Z)-hexadecenoyl-[ACP] + malonyl-[ACP] + H(+) = 3-oxo-(11Z)-octadecenoyl-[ACP] + holo-[ACP] + CO2 [RHEA:55040]
Other members. Genes: acpP (Rmag_0565, A1AWL0), Rmag_1059 (A1AXV6)
